L-leucine biosynthesis in Candidatus Pseudoramibacter fermentans

Class: Amino-acid biosynthesis. Proteins placed by automatic annotation (unreviewed entries).

Sub-pathway: L-leucine from 3-methyl-2-oxobutanoate
Step 1 of 4: 2-isopropylmalate synthase (EC 2.3.3.13). Genes: leuA (FRC53_04470, A0A6L5GRA1)
  3-methyl-2-oxobutanoate + acetyl-CoA + H2O = (2S)-2-isopropylmalate + CoA + H(+) [RHEA:21524]
Step 2 of 4: 3-isopropylmalate dehydratase (EC 4.2.1.33). Genes: leuD (FRC53_04765, A0A6L5GR82), leuC (FRC53_04760, A0A6L5GS83)
  (2R,3S)-3-isopropylmalate = (2S)-2-isopropylmalate [RHEA:32287]
Step 3 of 4: 3-isopropylmalate dehydrogenase (EC 1.1.1.85). Genes: leuB (FRC53_04770, A0A6L5GRG8)
  (2R,3S)-3-isopropylmalate + NAD(+) = 4-methyl-2-oxopentanoate + CO2 + NADH [RHEA:32271]
Step 4 of 4: branched-chain-amino-acid transaminase (EC 2.6.1.42). Genes: FRC53_08955 (A0A6L5GTW8)
  L-valine + 2-oxoglutarate = 3-methyl-2-oxobutanoate + L-glutamate [RHEA:24813]
  L-leucine + 2-oxoglutarate = 4-methyl-2-oxopentanoate + L-glutamate [RHEA:18321]
  L-isoleucine + 2-oxoglutarate = (S)-3-methyl-2-oxopentanoate + L-glutamate [RHEA:24801]
